MapMan bin: Amino acid metabolism > biosynthesis > aspartate family > aspartate-derived amino acids > lysine > diaminopimelate epimerase
Species: Anthoceros agrestis
Database: MapMan bin assignment (PLAZA 5.0)
Identifier: 4.1.2.2.3.4
Parent bin: Amino acid metabolism > biosynthesis > aspartate family > aspartate-derived amino acids > lysine

Genes assigned to this bin (1):
- AagrBONN_evm.TU.Sc2ySwM_228.1472
